Target: DDA1
Organism: Homo sapiens
Evidence: text mining, prediction, high-throughput screens or automatic expansion of pathway diagrams; not curated as such by hand
Identifier: Q9BW61
Protein name: DET1- and DDB1-associated protein 1

Text-mined or predicted regulation:
1. Transcription factors without a cited paper, each regulates transcription of DDA1: EGR1, ESR1, ETS1, FOXA1, HNF4A, TFAP2C [PAZAR, DoRothEA confidence D]; FOS [ENCODE-proximal, PAZAR, DoRothEA confidence D]; GTF2B, NFYA, NFYB, SP1 [ENCODE-proximal]; IRF3 [ReMap, DoRothEA confidence D]